Lipopolysaccharide biosynthesis in Legionella drozanskii LLAP-1

Class: Bacterial outer membrane biogenesis. Proteins placed by automatic annotation (unreviewed entries).

Member: 3-deoxy-8-phosphooctulonate synthase (EC 2.5.1.55). Genes: kdsA (Ldro_0480, A0A0W0TCY0)
  D-arabinose 5-phosphate + phosphoenolpyruvate + H2O = 3-deoxy-alpha-D-manno-2-octulosonate-8-phosphate + phosphate [RHEA:14053]
